Organism: Rhodococcus rhodnii LMG 5362. Proteins placed by automatic annotation (unreviewed entries).

Member: assimilatory sulfite reductase (ferredoxin) (EC 1.8.7.1). Genes: Rrhod_3128 (R7WJA3)
  hydrogen sulfide + 6 oxidized [2Fe-2S]-[ferredoxin] + 3 H2O = sulfite + 6 reduced [2Fe-2S]-[ferredoxin] + 7 H(+) [RHEA:23132]

Pathway: nitrate reduction (assimilation) (nitrogen metabolism) in Rhodococcus rhodnii LMG 5362.
